L-valine degradation in Roseitalea porphyridii

Class: Amino-acid degradation. Proteins placed by automatic annotation (unreviewed entries).

Member: 3-hydroxyisobutyrate dehydrogenase (EC 1.1.1.31). Genes: mmsB (E0E05_04330, A0A4P6UZG0)
  3-hydroxy-2-methylpropanoate + NAD(+) = 2-methyl-3-oxopropanoate + NADH + H(+) [RHEA:17681]
